MapMan bin: Coenzyme metabolism > NAD/NADP biosynthesis > de-novo pathway > quinolinate phosphoribosyl transferase
Species: Ananas comosus
Database: MapMan bin assignment (PLAZA 5.0)
Identifier: 7.9.1.3
Parent bin: Coenzyme metabolism > NAD/NADP biosynthesis > de-novo pathway

Genes assigned to this bin (1):
- LOC109703661 (nicotinate-nucleotide pyrophosphorylase [carboxylating], chloroplastic)
